UMP biosynthesis via salvage pathway in Mycobacterium triviale

Class: Pyrimidine metabolism. Proteins placed by automatic annotation (unreviewed entries).

Sub-pathway: UMP from uracil
Step 1 of 1: uracil phosphoribosyltransferase (EC 2.4.2.9). Genes: upp (AWC30_08685, A0A1X2EKV2)
  UMP + diphosphate = 5-phospho-alpha-D-ribose 1-diphosphate + uracil [RHEA:13017]
